Organism: Mycolicibacterium poriferae. Proteins placed by automatic annotation (unreviewed entries).

Other members. Genes: mbtE (MPOR_40320, A0A6N4VBJ6), MPOR_22630 (A0A6N4VC38), MPOR_40310 (A0A6N4VDY4), MPOR_40360 (A0A6N4VG92)

Pathway: mycobactin biosynthesis (siderophore biosynthesis) in Mycolicibacterium poriferae.
